Pathway: Homologous recombination - Salinivibrio kushneri
KEGG pathway sks03440
Organism: Salinivibrio kushneri (Prokaryotes > Bacteria > other Gammaproteobacteria > Salinivibrio)
The steps and any description are KEGG's general ones. This genome's genes are matched to them by orthology.
Class: Genetic Information Processing > Replication and repair

[Genes]
* recJ (FCN78_10925): single-stranded-DNA-specific exonuclease RecJ [K07462; EC 3.1.-.-]
* ssb (FCN78_01670): single-stranded DNA-binding protein [K03111]
* recF (FCN78_00015): DNA replication/repair protein RecF [K03629]
* recO (FCN78_02745): DNA repair protein RecO [K03584]
* recR (FCN78_04585): recombination protein RecR [K06187]
* recA (FCN78_02840): recombinase RecA [K03553]
* polA (FCN78_12590): DNA polymerase I [K02335; EC 2.7.7.7]
* ruvA (FCN78_08830): Holliday junction branch migration protein RuvA [K03550]
* ruvB (FCN78_08825): Holliday junction branch migration DNA helicase RuvB [K03551; EC 5.6.2.4]
* ruvC (FCN78_08835): crossover junction endodeoxyribonuclease RuvC [K01159; EC 3.1.21.10]
* recG (FCN78_00585): ATP-dependent DNA helicase RecG [K03655; EC 5.6.2.4]
* recB (FCN78_03055): exodeoxyribonuclease V subunit beta [K03582; EC 3.1.11.5]
* recC (FCN78_03040): exodeoxyribonuclease V subunit gamma [K03583; EC 3.1.11.5]
* recD (FCN78_03060): exodeoxyribonuclease V subunit alpha [K03581; EC 3.1.11.5]
* dnaE (FCN78_03325): DNA polymerase III subunit alpha [K02337; EC 2.7.7.7]
* dnaN (FCN78_00010): DNA polymerase III subunit beta [K02338; EC 2.7.7.7]
* FCN78_04575: DNA polymerase III subunit gamma/tau [K02343; EC 2.7.7.7]
* holA (FCN78_03705): DNA polymerase III subunit delta [K02340; EC 2.7.7.7]
* holB (FCN78_08210): DNA polymerase III subunit delta' [K02341; EC 2.7.7.7]
* dnaQ (FCN78_03470): DNA polymerase III subunit epsilon [K02342; EC 2.7.7.7]
* FCN78_04505: 3'-5' exonuclease [K02342; EC 2.7.7.7]
* FCN78_12120: 3'-5' exonuclease [K02342; EC 2.7.7.7]
* FCN78_02020: DNA polymerase III subunit chi [K02339; EC 2.7.7.7]
* FCN78_10565: DNA polymerase III subunit psi [K02344; EC 2.7.7.7]
* priA (FCN78_01125): primosomal protein N' [K04066; EC 5.6.2.4]
* priB (FCN78_11720): primosomal replication protein N [K02686]
* FCN78_04530: prepilin peptidase [K04067]
